Target: Med27
Organism: Rattus norvegicus (translated from human by orthology)
Evidence: text mining, prediction, high-throughput screens or automatic expansion of pathway diagrams; not curated as such by hand
Identifier: A0A8I6A9B1

Text-mined or predicted regulation:
1. Transcription factors without a cited paper, each regulates transcription of Med27: A0A8I5ZMQ8, Esr1, Ets1, Fos, Foxa1, Gata2, Hnf4a, Mitf, Prdm14, Runx1, Tfap2c [PAZAR, DoRothEA confidence D]; Six5 [ENCODE-proximal]